Pentose phosphate pathway in Zymomonas mobilis subsp. mobilis ZM4 = ATCC 31821

Class: Carbohydrate degradation. Proteins placed by automatic annotation (unreviewed entries).

Sub-pathway: D-ribulose 5-phosphate from D-glucose 6-phosphate (oxidative stage)
Step 2 of 3: 6-phosphogluconolactonase (EC 3.1.1.31). Genes: pgl (ZMO1478, Q5NMF8)
  6-phospho-D-glucono-1,5-lactone + H2O = 6-phospho-D-gluconate + H(+) [RHEA:12556]
